Glycolysis in Junco hyemalis

Class: Carbohydrate degradation. Proteins placed by automatic annotation (unreviewed entries).

Sub-pathway: D-glyceraldehyde 3-phosphate and glycerone phosphate from D-glucose
Step 1 of 4: hexokinase (EC 2.7.1.1); glucokinase (EC 2.7.1.2). Genes: ENSJHYG00000010154.1 (A0A8C5J8C7), ENSJHYG00000010026.1 (A0A8C5NNK7)
  D-glucose + ATP = D-glucose 6-phosphate + ADP + H(+) [RHEA:17825]
  a D-hexose + ATP = a D-hexose 6-phosphate + ADP + H(+) [RHEA:22740]
Step 1 of 4: hexokinase (EC 2.7.1.1); glucokinase (EC 2.7.1.2). Genes: ENSJHYG00000003003.1 (A0A8C5IHF1), ENSJHYG00000009099.1 (A0A8C5J3U0), ENSJHYG00000010154.1 (A0A8C5J8U8)
  D-glucose + ATP = D-glucose 6-phosphate + ADP + H(+) [RHEA:17825]
  a D-hexose + ATP = a D-hexose 6-phosphate + ADP + H(+) [RHEA:22740]
  D-fructose + ATP = D-fructose 6-phosphate + ADP + H(+) [RHEA:16125]
Step 1 of 4: hexokinase (EC 2.7.1.1); glucokinase (EC 2.7.1.2); mannokinase (EC 2.7.1.7). Genes: ENSJHYG00000007973.1 (A0A8C5IVL0)
  D-glucose + ATP = D-glucose 6-phosphate + ADP + H(+) [RHEA:17825]
  a D-hexose + ATP = a D-hexose 6-phosphate + ADP + H(+) [RHEA:22740]
  D-fructose + ATP = D-fructose 6-phosphate + ADP + H(+) [RHEA:16125]
  D-mannose + ATP = D-mannose 6-phosphate + ADP + H(+) [RHEA:11028]
Step 2 of 4: glucose-6-phosphate isomerase (EC 5.3.1.9). Genes: pgi (A0A8C5J847)
  alpha-D-glucose 6-phosphate = beta-D-fructose 6-phosphate [RHEA:11816]
Step 3 of 4: 6-phosphofructokinase (EC 2.7.1.11). Genes: ENSJHYG00000007021.1 (A0A8C5ISM2), ENSJHYG00000015564.1 (A0A8C5JN44), ENSJHYG00000016984.1 (A0A8C5JSX4)
  beta-D-fructose 6-phosphate + ATP = beta-D-fructose 1,6-bisphosphate + ADP + H(+) [RHEA:16109]
Step 4 of 4: fructose-bisphosphate aldolase (EC 4.1.2.13). Genes: ENSJHYG00000007989.1 (A0A8C5IWM0)
  beta-D-fructose 1,6-bisphosphate = D-glyceraldehyde 3-phosphate + dihydroxyacetone phosphate [RHEA:14729]

Sub-pathway: pyruvate from D-glyceraldehyde 3-phosphate
Step 1 of 5: glyceraldehyde-3-phosphate dehydrogenase (phosphorylating) (EC 1.2.1.12); glyceraldehyde-3-phosphate dehydrogenase (NAD(P)(+)) (phosphorylating) (EC 1.2.1.59). Genes: ENSJHYG00000002895.1 (A0A8C5IGY9)
  D-glyceraldehyde 3-phosphate + phosphate + NAD(+) = (2R)-3-phospho-glyceroyl phosphate + NADH + H(+) [RHEA:10300]
  D-glyceraldehyde 3-phosphate + phosphate + NADP(+) = (2R)-3-phospho-glyceroyl phosphate + NADPH + H(+) [RHEA:10296]
Step 1 of 5: glyceraldehyde-3-phosphate dehydrogenase (phosphorylating) (EC 1.2.1.12); glyceraldehyde-3-phosphate dehydrogenase (NAD(P)(+)) (phosphorylating) (EC 1.2.1.59). Genes: ENSJHYG00000009812.1 (A0A8C5J1Q6)
  D-glyceraldehyde 3-phosphate + phosphate + NAD(+) = (2R)-3-phospho-glyceroyl phosphate + NADH + H(+) [RHEA:10300]
  S-nitroso-L-cysteinyl-[GAPDH] + L-cysteinyl-[protein] = L-cysteinyl-[GAPDH] + S-nitroso-L-cysteinyl-[protein] [RHEA:66684]
Step 2 of 5: phosphoglycerate kinase (EC 2.7.2.3). Genes: ENSJHYG00000001828.1 (A0A8C5IGF7)
  (2R)-3-phosphoglycerate + ATP = (2R)-3-phospho-glyceroyl phosphate + ADP [RHEA:14801]
Step 4 of 5: phosphopyruvate hydratase (EC 4.2.1.11). Genes: ENSJHYG00000010099.1 (A0A8C5J2X7), ENSJHYG00000007269.1 (A0A8C5NM87)
  (2R)-2-phosphoglycerate = phosphoenolpyruvate + H2O [RHEA:10164]
Step 5 of 5: pyruvate kinase (EC 2.7.1.40). Genes: ENSJHYG00000014238.1 (A0A8C5JG52)
  pyruvate + ATP = phosphoenolpyruvate + ADP + H(+) [RHEA:18157]

Not placed at a step:
Other members. Genes: ENSJHYG00000010864.1 (A0A8C5J508), ENSJHYG00000010437.1 (A0A8C5J628)
